Urea cycle in Treponema maltophilum ATCC 51939

Class: Nitrogen metabolism. Proteins placed by automatic annotation (unreviewed entries).

Sub-pathway: L-ornithine and urea from L-arginine
Step 1 of 1: arginase (EC 3.5.3.1). Genes: HMPREF9194_02287 (S3KI62)
  L-arginine + H2O = urea + L-ornithine [RHEA:20569]
